# Basal transcription factors - Paenibacillus lutimineralis
KEGG pathway plut03022
Organism: Paenibacillus lutimineralis (Prokaryotes > Bacteria > Bacilli > Paenibacillus)
Projected from a reference pathway through KEGG orthologs, so not all of it need apply to this organism.
Class: Genetic Information Processing > Transcription

Genes
* EI981_09230: helicase [K10843; EC 5.6.2.4]
* EI981_05480: ATP-dependent DNA helicase [K10844; EC 5.6.2.3]
